Xylene degradation - Mycolicibacterium aichiense
KEGG pathway maic00622
Organism: Mycolicibacterium aichiense (Prokaryotes > Bacteria > Actinomycetota > Mycolicibacterium)
Derived from the reference map by orthology, which does not show that the pathway is active here.
Class: Metabolism > Xenobiotics biodegradation and metabolism

[Reactions]
- 2-Hydroxy-2,4-pentadienoate => 4-Hydroxy-2-oxopentanoate. 2-Hydroxy-2,4-pentadienoate + H2O <=> 4-Hydroxy-2-oxopentanoate (R02601, EC 4.2.1.80). Catalysed by 2-keto-4-pentenoate hydratase: MAIC_05740.
- 4-Hydroxy-2-oxopentanoate => Pyruvate + Acetaldehyde. Acetaldehyde + Pyruvate <=> 4-Hydroxy-2-oxopentanoate (R00750, EC 4.1.3.39). Catalysed by 4-hydroxy 2-oxovalerate aldolase: bphI-2 (MAIC_05760), MAIC_22100.
- Acetaldehyde <=> Acetyl-CoA. Acetaldehyde + CoA + NAD+ <=> Acetyl-CoA + NADH + H+ (R00228, EC 1.2.1.10). Catalysed by acetaldehyde dehydrogenase: mhpF_1 (MAIC_05750), mhpF_2 (MAIC_22110).
